phaeogem Chrysoparadoxa australica: PWY-5386-1
Organism: Chrysoparadoxa australica
3 reactions and 29 genes.

- (R)-S-lactoylglutathione ⇌ methylglyoxal + glutathione in the cytosol. (R)-S-Lactoylglutathione methylglyoxal-lyase (isomerizing), encoded by (C_australica_Contig_569_4_1) or (C_australica_Contig_668_6_1) or (C_australica_Contig_336_14_1) or (C_australica_Contig_690_10_4) or (C_australica_Contig_3730_3_1) or (C_australica_Contig_562_8_1) or (C_australica_Contig_3185_3_1 and C_australica_Contig_336_14_1).
- (R)-S-lactoylglutathione + H2O → H+ + glutathione + (R)-lactate in the cytosol. S-(2-Hydroxyacyl)glutathione hydrolase, encoded by (C_australica_Contig_939_6_1) or (C_australica_Contig_3909_1_1 and C_australica_Contig_18280_1_1) or (C_australica_Contig_7112_1_1) or (C_australica_Contig_4982_2_1) or (C_australica_Contig_6436_2_1) or (C_australica_Contig_3909_1_1) or (C_australica_Contig_21998_1_1) or (C_australica_Contig_11722_1_1) or (C_australica_Contig_14931_1_1) or (C_australica_Contig_5070_2_1).
- (R)-lactate + 2 an oxidized c-type cytochrome → pyruvate + 2 a reduced c-type cytochrome + 2 H+ in the cytosol. D-lactate dehydrogenase (cytochrome), encoded by (C_australica_Contig_729_1_1 and C_australica_Contig_7033_1_1 and C_australica_Contig_12931_1_1 and C_australica_Contig_15864_1_1) or (C_australica_Contig_10781_1_1) or (C_australica_Contig_729_1_1) or (C_australica_Contig_1520_3_3) or (C_australica_Contig_7033_1_1 and C_australica_Contig_15864_1_1 and C_australica_Contig_10781_1_1 and C_australica_Contig_729_1_1 and C_australica_Contig_12931_1_1) or (C_australica_Contig_33_13_1) or (C_australica_Contig_180_4_1) or (C_australica_Contig_1520_3_3 and C_australica_Contig_445_5_2 and C_australica_Contig_5963_1_1) or (C_australica_Contig_1134_1_1) or (C_australica_Contig_15_25_1).